Organism: Daphnia pulex. Proteins placed by automatic annotation (unreviewed entries).

Member: fructose-bisphosphatase (EC 3.1.3.11). Genes: DAPPUDRAFT_227042 (E9H3I1)
  beta-D-fructose 1,6-bisphosphate + H2O = beta-D-fructose 6-phosphate + phosphate [RHEA:11064]
Member: triose-phosphate isomerase (EC 5.3.1.1). Genes: EOG090X0BSC (A0A4Y7MUF4)
  D-glyceraldehyde 3-phosphate = dihydroxyacetone phosphate [RHEA:18585]
Member: pyruvate carboxylase (EC 6.4.1.1). Genes: DAPPUDRAFT_299576 (E9H121)
  hydrogencarbonate + pyruvate + ATP = oxaloacetate + ADP + phosphate + H(+) [RHEA:20844]
Other members. Genes: DAPPUDRAFT_210419 (E9GCJ5), DAPPUDRAFT_223641 (E9GCN8), DAPPUDRAFT_316364 (E9GCN9), DAPPUDRAFT_70042 (E9I420)

Pathway: gluconeogenesis (carbohydrate biosynthesis) in Daphnia pulex.
